# Lipid metabolism > lipid trafficking > endoplasmic reticulum-plastid lipid transfer > phospholipid transverse translocation > phospholipid scramblase

Organism: Cucumis sativus
Source: MapMan bin assignment (MapMan store resource 536)

Genes assigned to this bin (1):
- csav3_4g004510

Identifier: 5.7.3.1.2
Parent bin: Lipid metabolism > lipid trafficking > endoplasmic reticulum-plastid lipid transfer > phospholipid transverse translocation
